MapMan bin: RNA processing > RNA surveillance > mRNA deadenylation-dependent decay > exoribonuclease (SOV)
Species: Quercus lobata
Database: MapMan bin assignment (PLAZA 5.0)
Identifier: 16.4.2.7
Parent bin: RNA processing > RNA surveillance > mRNA deadenylation-dependent decay

Genes assigned to this bin (2):
- LOC115959373 (DIS3-like exonuclease 2)
- QL09p035311
